EMBL GEMs Mycobacterium rhodesiae NBB3: Alanine and Aspartate Metabolism
Organism: Mycobacterium rhodesiae NBB3
7 reactions and 12 genes.
The model file names no subsystems; reactions are grouped by the subsystem or pathway that their identifiers have in BiGG, VMH, KEGG or MetaCyc, so a group may be only a fragment of its pathway.

- L-Alanine <-> D-Alanine in the cytosol. Alanine racemase (EC 5.1.1.1), encoded by WP_014209049.1.
- D-Alanine + FAD + H2O -> FADH2 + Ammonium + Pyruvate in the cytosol. D-Amino acid dehydrogenase (EC 1.4.99.1), encoded by WP_014208667.1 or WP_014210725.1.
- 2-Oxoglutarate + L-Alanine <-> L-Glutamate + Pyruvate in the cytosol. L-alanine transaminase (EC 2.6.1.2), encoded by WP_014211924.1 or WP_014214171.1.
- 2-Oxoglutarate + L-Aspartate <-> L-Glutamate + Oxaloacetate in the cytosol. Aspartate transaminase (EC 2.6.1.1), encoded by WP_014209790.1 or WP_014211924.1 or WP_041301735.1.
- L-Asparagine + H2O -> L-Aspartate + Ammonium in the cytosol. L-asparaginase (EC 3.5.1.38), encoded by WP_014213477.1.
- L-Aspartate + ATP + L-Glutamine + H2O -> AMP + L-Asparagine + L-Glutamate + H+ + Diphosphate in the cytosol. Asparagine synthase (glutamine-hydrolysing) (EC 6.3.5.4), encoded by WP_014209280.1 or WP_014212746.1 or WP_014213909.1.
- L-Aspartate + H2O + O2 -> Hydrogen peroxide + Ammonium + Oxaloacetate in the cytosol. L-aspartate oxidase (EC 1.4.3.2), encoded by WP_014213445.1.